# Biosynthesis of various other secondary metabolites - Rhizobium laguerreae
KEGG pathway rlw00997
Organism: Rhizobium laguerreae (Prokaryotes > Bacteria > Alphaproteobacteria > Rhizobium)
Derived from the reference map by orthology, which does not show that the pathway is active here.
Class: Metabolism > Biosynthesis of other secondary metabolites

[Reactions]
  L-Lysine => N6-Hydroxy-L-lysine. L-Lysine + Oxygen + NADPH + H+ <=> N6-Hydroxy-L-lysine + NADP+ + H2O (R00448, EC 1.14.13.59). Catalysed by lysine N6-hydroxylase: RlegWSM1455_25315.
  N6-Hydroxy-L-lysine => N6-Acetyl-N6-hydroxy-L-lysine. Acetyl-CoA + N6-Hydroxy-L-lysine <=> CoA + N6-Acetyl-N6-hydroxy-L-lysine (R03168, EC 2.3.1.102). Catalysed by acetyl CoA:N6-hydroxylysine acetyl transferase: RlegWSM1455_25330.

[Compounds on the reference map, across all species]
Pyruvate; Acetyl-CoA; L-Glutamate; 2-Oxoglutarate; Oxaloacetate; L-Alanine; L-Lysine; L-Aspartate; L-Serine; L-Ornithine; L-Tryptophan; L-Phenylalanine; L-Tyrosine; Malonyl-CoA; D-Fructose 6-phosphate; Anthranilate; Isopentenyl diphosphate; 3-Phospho-D-glycerate; Chorismate; D-Erythrose 4-phosphate; Geranylgeranyl diphosphate; L-Aspartate 4-semialdehyde; trans,trans-Farnesyl diphosphate; D-Ornithine; O-Phospho-L-serine; N6-Hydroxy-L-lysine; L-2,3-Diaminopropanoate; N6-Acetyl-N6-hydroxy-L-lysine; 2-Amino-4-chloro-4-pentenoic acid; Aerobactin; 3-Amino-4-hydroxybenzoate; N2-Citryl-N6-acetyl-N6-hydroxy-L-lysine; 2-Amino-4,5-dihydroxy-6-oxo-7-(phosphooxy)heptanoate; Grixazone B; Cyclooctat-9-en-7-ol; Dihydromonacolin L acid; 3alpha-Hydroxy-3,5-dihydromonacolin L acid; Monacolin L acid; Monacolin J acid; Dihydromonacolin L-[acyl-carrier protein]; (S)-2-Methylbutanoyl-[acp]; Lovastatin acid; N-[(2S)-2-Amino-2-carboxyethyl]-L-glutamate; (2S)-3-(4-Hydroxyphenyl)-2-isocyanopropanoate; (2E)-3-(4-Hydroxyphenyl)-2-isocyanoprop-2-enoate; Cyclooctat-9-ene-5,7-diol; Cyclooctatin; 2-[(L-Alanin-3-ylcarbamoyl)methyl]-2-hydroxybutanedioate; 2-[(2-Aminoethylcarbamoyl)methyl]-2-hydroxybutanedioate; 2-[(L-Alanin-3-ylcarbamoyl)methyl]-3-(2-aminoethylcarbamoyl)-2-hydroxypropanoate; Staphyloferrin B; N5-Citryl-D-ornithine; Staphyloferrin A; 4-Chloro-L-lysine; L-Propargylglycine; gamma-L-Glutamyl-L-propargylglycine; L-gamma-Glutamyl-(3R)-L-beta-ethynylserine; L-beta-Ethynylserine; Cyclo(L-Trp-L-Phe); N-Methyl-cyclo(L-Trp-L-Phe); (-)-Ditryptophenaline; Fumiquinazoline F; Fumiquinazoline F-indoline-2',3'-diol; Fumiquinazoline A; Fumiquinazoline C; Fumiquinazoline D; Paerucumarin

[Related pathways]
  Glycolysis / Gluconeogenesis; Citrate cycle (TCA cycle); Alanine, aspartate and glutamate metabolism; Glycine, serine and threonine metabolism; Phenylalanine, tyrosine and tryptophan biosynthesis; Terpenoid backbone biosynthesis
